N-glycan degradation in Aspergillus chevalieri

Class: Glycan metabolism. Proteins placed by automatic annotation (unreviewed entries).

Other members. Genes: ACHE_20336A (A0A7R7VJ82), ACHE_50021S (A0A7R7VRH2), ACHE_70648A (A0A7R7ZR86), ACHE_60927S (A0A7R7ZRS1)
